Pathway: Phosphotransferase system (PTS) - Marinobacter salinisoli
KEGG pathway msan02060
Organism: Marinobacter salinisoli (Prokaryotes > Bacteria > other Gammaproteobacteria > Marinobacter)
Projected from a reference pathway through KEGG orthologs, so not all of it need apply to this organism.
Class: Environmental Information Processing > Membrane transport

Interactions and regulation (reference wiring, genes placed by orthology):
- ptsP activates LPB19_15355 [ptsO] by phosphorylation.
- LPB19_15355 [ptsO] activates ptsN by phosphorylation.
- Nitrogen is linked to ptsN (relation type not given).

Genes:
- ptsP (LPB19_06725): phosphoenolpyruvate--protein phosphotransferase [K08484; EC 2.7.3.9]
- LPB19_15355: HPr family phosphocarrier protein [K08485]
- ptsN (LPB19_15345): PTS IIA-like nitrogen regulatory protein PtsN [K02806; EC 2.7.1.-]
